Pathway: Ribosome - Streptococcus viridans
KEGG pathway svf03010
Organism: Streptococcus viridans (Prokaryotes > Bacteria > Bacilli > Streptococcus)
Projected from a reference pathway through KEGG orthologs, so not all of it need apply to this organism.
Class: Genetic Information Processing > Translation

## Genes
  rl1 (NCTC3166_01459): large subunit ribosomal protein L1 [K02863]
  rplJ (NCTC3166_01109): large subunit ribosomal protein L10 [K02864]
  rplK (NCTC3166_01460): large subunit ribosomal protein L11 [K02867]
  rplM (NCTC3166_01697): large subunit ribosomal protein L13 [K02871]
  rplN (NCTC3166_00141): large subunit ribosomal protein L14 [K02874]
  rplO (NCTC3166_00150): large subunit ribosomal protein L15 [K02876]
  rplP (NCTC3166_00138): large subunit ribosomal protein L16 [K02878]
  rplQ (NCTC3166_00158): large subunit ribosomal protein L17 [K02879]
  rplR (NCTC3166_00147): large subunit ribosomal protein L18 [K02881]
  rplS (NCTC3166_00932): large subunit ribosomal protein L19 [K02884]
  rplT (NCTC3166_01242): large subunit ribosomal protein L20 [K02887]
  rplU (NCTC3166_00896): large subunit ribosomal protein L21 [K02888]
  rplV (NCTC3166_00136): large subunit ribosomal protein L22 [K02890]
  rplW (NCTC3166_00133): large subunit ribosomal protein L23 [K02892]
  rplX (NCTC3166_00142): large subunit ribosomal protein L24 [K02895]
  rpmA (NCTC3166_00898): large subunit ribosomal protein L27 [K02899]
  rpmB (NCTC3166_00401): large subunit ribosomal protein L28 [K02902]
  rpmC (NCTC3166_00139): large subunit ribosomal protein L29 [K02904]
  rplC (NCTC3166_00131): large subunit ribosomal protein L3 [K02906]
  rpmD (NCTC3166_00149): large subunit ribosomal protein L30 [K02907]
  rpmE (NCTC3166_00926): large subunit ribosomal protein L31 [K02909]
  rpmF (NCTC3166_00109): large subunit ribosomal protein L32 [K02911]
  rpmGA (NCTC3166_00110): large subunit ribosomal protein L33 [K02913]
  rpmG (NCTC3166_01868): large subunit ribosomal protein L33 [K02913]
  rpmH (NCTC3166_01788): large subunit ribosomal protein L34 [K02914]
  rpmI (NCTC3166_01243): large subunit ribosomal protein L35 [K02916]
  rpmJ (NCTC3166_00154): large subunit ribosomal protein L36 [K02919]
  rplD (NCTC3166_00132): large subunit ribosomal protein L4 [K02926]
  rplE (NCTC3166_00143): large subunit ribosomal protein L5 [K02931]
  rplF (NCTC3166_00146): large subunit ribosomal protein L6 [K02933]
  rpiL (NCTC3166_01108): large subunit ribosomal protein L7/L12 [K02935]
  rplI (NCTC3166_01944): large subunit ribosomal protein L9 [K02939]
  rpsA (NCTC3166_00985): small subunit ribosomal protein S1 [K02945]
  rpsJ (NCTC3166_00130): small subunit ribosomal protein S10 [K02946]
  rpsK (NCTC3166_00156): small subunit ribosomal protein S11 [K02948]
  rpsL (NCTC3166_01773): small subunit ribosomal protein S12 [K02950]
  rpsM (NCTC3166_00155): small subunit ribosomal protein S13 [K02952]
  rpsZ (NCTC3166_00144): small subunit ribosomal protein S14 [K02954]
  rpsO (NCTC3166_01717): small subunit ribosomal protein S15 [K02956]
  rpsP_2 (NCTC3166_01134): small subunit ribosomal protein S16 [K02959]
  rpsQ (NCTC3166_00140): small subunit ribosomal protein S17 [K02961]
  rpsR (NCTC3166_01626): small subunit ribosomal protein S18 [K02963]
  rpsS (NCTC3166_00135): small subunit ribosomal protein S19 [K02965]
  rpsB (NCTC3166_01863): small subunit ribosomal protein S2 [K02967]
  rpsT (NCTC3166_01283): small subunit ribosomal protein S20 [K02968]
  rpsU (NCTC3166_00774): small subunit ribosomal protein S21 [K02970]
  rpsC (NCTC3166_00137): small subunit ribosomal protein S3 [K02982]
  rpsD (NCTC3166_01941): small subunit ribosomal protein S4 [K02986]
  rpsE (NCTC3166_00148): small subunit ribosomal protein S5 [K02988]
  rpsF (NCTC3166_01628): small subunit ribosomal protein S6 [K02990]
  rpsG (NCTC3166_01772): small subunit ribosomal protein S7 [K02992]
  rpsH (NCTC3166_00145): small subunit ribosomal protein S8 [K02994]
  rpsI (NCTC3166_01696): small subunit ribosomal protein S9 [K02996]
